Styrene degradation - Pseudomonas brassicacearum subsp. brassicacearum NFM421
KEGG pathway pba00643
Organism: Pseudomonas brassicacearum subsp. brassicacearum NFM421 (Prokaryotes > Bacteria > other Gammaproteobacteria > Pseudomonas)
Genes are placed on KEGG's reference pathway by orthology. The organism may not use every step.
Class: Metabolism > Xenobiotics biodegradation and metabolism

[Reactions]
* Homogentisate => 4-Maleylacetoacetate. Homogentisate + Oxygen <=> 4-Maleylacetoacetate (R02519, EC 1.13.11.5). Catalysed by homogentisate 1,2-dioxygenase: PSEBR_a4696.
* 4-Maleylacetoacetate <=> 4-Fumarylacetoacetate (R03181, EC 5.2.1.2). Catalysed by maleylacetoacetate isomerase: PSEBR_a4694.
* 4-Fumarylacetoacetate => Fumarate + Acetoacetate. Acetoacetate + Fumarate <=> 4-Fumarylacetoacetate + H2O (R01364, EC 3.7.1.2). Catalysed by fumarylacetoacetase: PSEBR_a4695.
* Acrylic acid => Propenoyl-CoA. Acetyl-CoA + Acrylic acid <=> Acetate + Propenoyl-CoA (R05509, EC 2.8.3.12). Catalysed by glutaconate CoA-transferase, subunit A: PSEBR_a1265; glutaconate CoA-transferase, subunit B: PSEBR_a1266.
* Acrylamide => Acrylic acid. Acrylic acid + Ammonia <=> Acrylamide + H2O (R05551, EC 3.5.1.4). Catalysed by amidase: PSEBR_a2721, PSEBR_a3685, PSEBR_a2499.
* Phenylacetaldehyde => Phenylacetic acid. Phenylacetaldehyde + NAD+ + H2O <=> Phenylacetic acid + NADH + H+ (R02536, EC 1.2.1.39). Catalysed by phenylacetaldehyde dehydrogenase: PSEBR_a2344, PSEBR_a2722, PSEBR_a3057.
* 2-Phenylacetamide => Phenylacetic acid. 2-Phenylacetamide + H2O <=> Phenylacetic acid + Ammonia (R02540, EC 3.5.1.4). Catalysed by amidase: PSEBR_a2721, PSEBR_a3685, PSEBR_a2499.
* Phenylacetonitrile => Phenylacetic acid. Phenylacetonitrile + 2 H2O <=> Phenylacetic acid + Ammonia (R07855, EC 3.5.5.1). Catalysed by nitrilase: PSEBR_a3130, PSEBR_a3473.
